L-valine biosynthesis in Halalkalibacter nanhaiisediminis

Class: Amino-acid biosynthesis. Proteins placed by automatic annotation (unreviewed entries).

Sub-pathway: L-valine from pyruvate
Step 1 of 4: acetolactate synthase (EC 2.2.1.6). Genes: IQ10_01766 (A0A562QK09), IQ10_01765 (A0A562QK65)
  2 pyruvate + H(+) = (2S)-2-acetolactate + CO2 [RHEA:25249]
Step 2 of 4: ketol-acid reductoisomerase (NADP(+)) (EC 1.1.1.86); ketol-acid reductoisomerase [NAD(P)(+)] (EC 1.1.1.383). Genes: ilvC (IQ10_01767, A0A562QK27)
  (2R)-2,3-dihydroxy-3-methylbutanoate + NADP(+) = (2S)-2-acetolactate + NADPH + H(+) [RHEA:22068]
  (2R,3R)-2,3-dihydroxy-3-methylpentanoate + NADP(+) = (S)-2-ethyl-2-hydroxy-3-oxobutanoate + NADPH + H(+) [RHEA:13493]
Step 3 of 4: dihydroxy-acid dehydratase (EC 4.2.1.9). Genes: ilvD (IQ10_02004, A0A562QHB9), ilvD (IQ10_01764, A0A562QJY3)
  (2R)-2,3-dihydroxy-3-methylbutanoate = 3-methyl-2-oxobutanoate + H2O [RHEA:24809]
  (2R,3R)-2,3-dihydroxy-3-methylpentanoate = (S)-3-methyl-2-oxopentanoate + H2O [RHEA:27694]
Step 4 of 4: branched-chain-amino-acid transaminase (EC 2.6.1.42). Genes: ilvE (IQ10_01763, A0A562QK00)
  L-leucine + 2-oxoglutarate = 4-methyl-2-oxopentanoate + L-glutamate [RHEA:18321]
  L-valine + 2-oxoglutarate = 3-methyl-2-oxobutanoate + L-glutamate [RHEA:24813]
  L-isoleucine + 2-oxoglutarate = (S)-3-methyl-2-oxopentanoate + L-glutamate [RHEA:24801]
Step 4 of 4: branched-chain-amino-acid transaminase (EC 2.6.1.42). Genes: IQ10_00893 (A0A562QSM1)
  L-valine + 2-oxoglutarate = 3-methyl-2-oxobutanoate + L-glutamate [RHEA:24813]
  L-isoleucine + 2-oxoglutarate = (S)-3-methyl-2-oxopentanoate + L-glutamate [RHEA:24801]
  L-leucine + 2-oxoglutarate = 4-methyl-2-oxopentanoate + L-glutamate [RHEA:18321]
